Glycine, serine and threonine metabolism in Acuticoccus yangtzensis JL1095
Subsystem of EMBL GEMs Acuticoccus yangtzensis JL1095, a genome-scale metabolic model of Acuticoccus yangtzensis JL1095. It holds 4 reactions and 5 genes.
The model file names no subsystems; reactions are grouped by the subsystem or pathway that their identifiers have in BiGG, VMH, KEGG or MetaCyc, so a group may be only a fragment of its pathway.

reaction | equation | compartment | EC | gene rule | PMID
Betaine-aldehyde dehydrogenase | Betaine aldehyde + H2O + Nicotinamide adenine dinucleotide => Glycine betaine + 2 H+ + Nicotinamide adenine dinucleotide - reduced | cytosol | 1.2.1.8 | WP_075220558.1 or WP_075222816.1 | -
Betaine-homocysteine S-methyltransferase | Glycine betaine + L-Homocysteine => L-Methionine + N,N-Dimethylglycine | cytosol | 2.1.1.5 | - | -
DMGDH | Flavin adenine dinucleotide oxidized + H2O + N,N-Dimethylglycine <=> Flavin adenine dinucleotide reduced + Formaldehyde + Sarcosine | cytosol | - | - | -
Glycine-cleavage complex | Glycine + H+ + Lipoylprotein => CO2 + S Aminomethyldihydrolipoylprotein | cytosol | 1.4.4.2 | (WP_075219264.1 and WP_075220087.1) or (WP_075219264.1 and WP_075219267.1 and WP_075220087.1) | -